Borreliella burgdorferi B1924/11

Carbohydrate-active enzymes of this genome, by CAZy family (locus or protein name [GenBank protein]).
Taxonomy ID: 139
Lineage: cellular organisms; Bacteria; Pseudomonadati; Spirochaetota; Spirochaetia; Spirochaetales; Borreliaceae; Borreliella
Glycoside Hydrolases (GH) in 9 proteins; GlycosylTransferases (GT) in 8 proteins; Carbohydrate Esterases (CE) in 1 proteins; Carbohydrate-Binding Modules (CBM) in 3 proteins

GH3 (2): ACTWKY_00623 (BglX) [CAP3174237.1]; ACTWKY_00002 [CAP3150298.1]
GH23 (1): ACTWKY_00258 (MltE) [CAP3154361.1]
GH63 (1): ACTWKY_00375 (TreA) [CAP3160590.1]
GH77 (1): ACTWKY_00162 [CAP3151848.1]
GH170 (1): ACTWKY_01113 [CAP3203804.1]
GHnc (3): ACTWKY_00527 [CAP3169295.1]; ACTWKY_00715 (MltG) [CAP3179193.1]; ACTWKY_00741 (RlpA) [CAP3180569.1]
GT2 (2): ACTWKY_00571 (WcaA) [CAP3171755.1]; ACTWKY_00190 (LapB) [CAP3152408.1]
GT4 (1): ACTWKY_00451 (RfaB) [CAP3164762.1]
GT28 (1): ACTWKY_00773 (MurG) [CAP3182620.1]
GT51 (1): ACTWKY_00738 (MrcA) [CAP3180404.1]
GT119 (2): ACTWKY_00301 (FtsW) [CAP3156308.1]; ACTWKY_00725 (RodA) [CAP3179628.1]
GTnc (1): ACTWKY_00670 [CAP3176654.1]
CE9 (1): ACTWKY_00147 (NagA) [CAP3151635.1]
CBM50 (1): ACTWKY_00768 (NlpD) [CAP3182334.1]
CBM50+CBM50 (1): ACTWKY_00261 (LysM) [CAP3154496.1]
CBM50+CBM50+CBM50+CBM50+CBM50 (1): ACTWKY_00629 (LysM) [CAP3174468.1]